# Phytohormone action > signalling peptides > CRP (cysteine-rich-peptide) category > EPF/EPFL-peptide activity > EPF-peptide receptor (TMM)

Organism: Secale cereale
Source: MapMan bin assignment (PLAZA 5.0)

Genes assigned to this bin (2):
- GWHGASIY009472
- GWHGASIY019057

Identifier: 11.10.2.3.3
Parent bin: Phytohormone action > signalling peptides > CRP (cysteine-rich-peptide) category > EPF/EPFL-peptide activity
